Organism: Pelagerythrobacter aerophilus. Proteins placed by automatic annotation (unreviewed entries).

Sub-pathway: L-alanine and anthranilate from L-kynurenine
Step 1 of 1: kynureninase (EC 3.7.1.3). Genes: kynU (D2V04_10750, A0A418NGZ4)
  L-kynurenine + H2O = anthranilate + L-alanine + H(+) [RHEA:16813]
  3-hydroxy-L-kynurenine + H2O = 3-hydroxyanthranilate + L-alanine + H(+) [RHEA:25143]

Pathway: L-kynurenine degradation (amino-acid degradation) in Pelagerythrobacter aerophilus.
